Ethylene biosynthesis and signaling

Organism: Cannabis sativa subsp. indica
Source: Plant Reactome R-CSK-5225808

Inferred computationally, by protein orthology, from the curated rice pathway; names of forms and residue numbers follow that pathway's proteins.

Part of: Hormone signaling, transport, and metabolism
Sub-pathways:
- Ethylene biosynthesis from methionine
- Ethylene mediated signaling

Participating genes (sub-pathways included) (12): PK00765.1, PK01178.1, PK01346.1, PK04950.1, PK07569.1, PK13425.1, PK20936.1, PK25169.1, PK25762.1, PK26770.1, PK28774.1, PK29475.1